Coenzyme A biosynthesis in Frigidibacter albus

Class: Cofactor biosynthesis. Proteins placed by automatic annotation (unreviewed entries).

Sub-pathway: CoA from (R)-pantothenate
Step 1 of 5: pantothenate kinase (EC 2.7.1.33). Genes: coaX (GS660_13655, A0A6L8VII1)
  (R)-pantothenate + ATP = (R)-4'-phosphopantothenate + ADP + H(+) [RHEA:16373]
Step 3 of 5: phosphopantothenoylcysteine decarboxylase (EC 4.1.1.36); phosphopantothenate--cysteine ligase (CTP) (EC 6.3.2.5). Genes: coaBC (GS660_06080, A0A6L8VHI6)
  N-[(R)-4-phosphopantothenoyl]-L-cysteine + H(+) = (R)-4'-phosphopantetheine + CO2 [RHEA:16793]
  (R)-4'-phosphopantothenate + L-cysteine + CTP = N-[(R)-4-phosphopantothenoyl]-L-cysteine + CMP + diphosphate + H(+) [RHEA:19397]
Step 4 of 5: pantetheine-phosphate adenylyltransferase (EC 2.7.7.3). Genes: coaD (GS660_16350, A0A6L8VJY3)
  (R)-4'-phosphopantetheine + ATP + H(+) = 3'-dephospho-CoA + diphosphate [RHEA:19801]
Step 5 of 5: dephospho-CoA kinase (EC 2.7.1.24). Genes: coaE (GS660_10625, A0A6L8VGX9)
  3'-dephospho-CoA + ATP = ADP + CoA + H(+) [RHEA:18245]
